Pentose phosphate pathway in Youhaiella tibetensis fig4

Genome GCF_008000755.1 (Alphaproteobacteria); 7 of 8 orthologous groups present.

- Zwf, Glucose-6-phosphate dehydrogenase (COG0364; EC 1.1.1.49): FNA67_RS00715 (WP_049707266.1, 494 aa)
  D-glucose 6-phosphate + NADP(+) = 6-phospho-D-glucono-1,5-lactone + NADPH + H(+)
- Pgl, 6-phosphogluconolactonase (COG0363; EC 3.1.1.31): FNA67_RS00710 (WP_147654709.1, 231 aa), FNA67_RS07610 (WP_049707900.1, 232 aa)
  6-phospho-D-glucono-1,5-lactone + H2O = 6-phospho-D-gluconate + H(+)
- Gnd, 6-phosphogluconate dehydrogenase (COG0362; EC 1.1.1.44): FNA67_RS13715 (WP_147656369.1, 470 aa)
  6-phospho-D-gluconate + NADP(+) = D-ribulose 5-phosphate + CO2 + NADPH
- Rpe, Ribulose-5-phosphate 3-epimerase (COG0036; EC 5.1.3.1): FNA67_RS07090 (WP_147655529.1, 223 aa), FNA67_RS13810 (WP_147656381.1, 226 aa)
  D-ribulose 5-phosphate = D-xylulose 5-phosphate
- RpiA, Ribose 5-phosphate isomerase A (COG0120; EC 5.3.1.6): FNA67_RS06855 (WP_244616508.1, 230 aa)
  aldehydo-D-ribose 5-phosphate = D-ribulose 5-phosphate
- TktA, Transketolase (COG0021; EC 2.2.1.1): FNA67_RS18020 (WP_147657387.1, 657 aa)
  D-sedoheptulose 7-phosphate + D-glyceraldehyde 3-phosphate = aldehydo-D-ribose 5-phosphate + D-xylulose 5-phosphate
- TalB, Transaldolase (COG0176; EC 2.2.1.2): FNA67_RS04550 (WP_049704059.1, 217 aa)
  D-sedoheptulose 7-phosphate + D-glyceraldehyde 3-phosphate = D-erythrose 4-phosphate + beta-D-fructose 6-phosphate
Not found in this genome: RpiB (COG0698)
